One subsystem of EMBL GEMs Lactobacillus paracollinoides TMW 1 1994, a genome-scale metabolic model of Lactobacillus paracollinoides TMW 1 1994: 6 reactions and 4 genes.
The model file names no subsystems; reactions are grouped by the subsystem or pathway that their identifiers have in BiGG, VMH, KEGG or MetaCyc, so a group may be only a fragment of its pathway.

1. 4 hydroxyphenylacetate 3 monooxygenase FADH2, EC 1.14.14.9
   FADH2 + O2 + 4-Hydroxyphenylacetate -> FAD + H2O + 3-4-Dihydroxyphenylacetate  (cytosol)

2. 3 4 dihydroxyphenylacetate 2 3 dioxygenase, EC 1.13.11.15
   O2 + 3-4-Dihydroxyphenylacetate -> H+ + 2-Hydroxy-5-carboxymethylmuconate-Semialdehyde  (cytosol)

3. 5 carboxymethyl 2 hydroxymuconate delta isomerase, EC 5.3.3.10
   5-Carboxymethyl-2-hydroxymuconate -> 5-Carboxy-2-oxohept-3-enedioate  (cytosol)

4. 5 carboxy 2 oxohept 3 enedioate decarboxylation
   H+ + 5-Carboxy-2-oxohept-3-enedioate -> CO2 + 2-Hydroxyhepta-2-4-dienedioate  (cytosol)
   Genes: WP_054711873.1

5. 2hh24dd hydratase
   H2O + 2-Hydroxyhepta-2-4-dienedioate -> 4-Hydroxy-2-ketopimelate  (cytosol)
   Genes: WP_065902207.1 or WP_083215453.1

6. 4h2kpi Lyase, EC 4.1.2.52
   4-Hydroxy-2-ketopimelate -> Pyruvate + Succinic semialdehyde  (cytosol)
   Genes: WP_065928681.1

Genes: WP_065902207.1, WP_083215453.1, WP_065928681.1, WP_054711873.1

Subsystem: 4 hydroxyphenylacetate catabolism